Organism: Lysobacter concretionis Ko07 = DSM 16239. Proteins placed by automatic annotation (unreviewed entries).

Sub-pathway: glycine from L-serine
Step 1 of 1: glycine hydroxymethyltransferase (EC 2.1.2.1). Genes: glyA (N792_01830, A0A0A0ES80)
  (6R)-5,10-methylene-5,6,7,8-tetrahydrofolate + glycine + H2O = (6S)-5,6,7,8-tetrahydrofolate + L-serine [RHEA:15481]

Pathway: glycine biosynthesis (amino-acid biosynthesis) in Lysobacter concretionis Ko07 = DSM 16239.
